Neurotransmitter uptake and metabolism In glial cells

Organism: Schizosaccharomyces pombe
Source: Reactome R-SPO-112313; GO: neurotransmitter uptake (GO:0001504)

Inferred computationally, by protein orthology, from the curated human pathway; names of forms and residue numbers follow that pathway's proteins.

Parent pathway: Transmission across Chemical Synapses
Sub-pathways:
- Astrocytic Glutamate-Glutamine Uptake And Metabolism

Members (sub-pathways included) (1): gln1